X-linked immunodeficiency with magnesium defect, Epstein-Barr virus infection, and neoplasia
Mus musculus, Rat Genome Database disease ontology annotations

A T cell deficiency that is characterized by CD4 lymphopenia, severe chronic viral infections, and defective T-lymphocyte activation in males and has material basis in X-linked inheritance of mutations in the gene encoding magnesium transporter-1 (MAGT1).

Identifier: DOID:0080319
Synonyms: XMEN
Parent terms: is a lymphoproliferative syndrome; is a X-linked recessive disease; is a disease of cellular proliferation; is a Epstein-Barr virus infectious disease; is a autoimmune disease; is a lymphopenia; is a combined T cell and B cell immunodeficiency
Evidence codes: ISO sequence orthology

Genes annotated directly (1):
- Magt1 (magnesium transporter 1): ISO from OMIM; ISO from ClinVar PMID:16199547
